# Vesicle trafficking > target membrane tethering > TRAPP (Trafficking-Protein-Particle) complexes > TRAPP-I/II/III complex-shared components > TRS33 component

Organism: Cyanidioschyzon merolae
Source: MapMan bin assignment (Mercator4 X4, Ensembl Plants 39)

Genes assigned to this bin (1):
- CYME_CMN321C (hypothetical protein)

Identifier: 22.7.7.1.6
Parent bin: Vesicle trafficking > target membrane tethering > TRAPP (Trafficking-Protein-Particle) complexes > TRAPP-I/II/III complex-shared components
